Pathway: Base excision repair - Gracilibacillus salinarum
KEGG pathway gsm03410
Organism: Gracilibacillus salinarum (Prokaryotes > Bacteria > Bacilli > Gracilibacillus)
Genes are placed on KEGG's reference pathway by orthology. The organism may not use every step.
Class: Genetic Information Processing > Replication and repair

Base excision repair (BER) is the predominant DNA damage repair pathway for the processing of small base lesions, derived from oxidation and alkylation damages. BER is normally defined as DNA repair initiated by lesion-specific DNA glycosylases and completed by either of the two sub-pathways: short-patch BER where only one nucleotide is replaced and long-patch BER where 2-13 nucleotides are replaced. Each sub-pathway of BER relies on the formation of protein complexes that assemble at the site of the DNA lesion and facilitate repair in a coordinated fashion. This process of complex formation appears to provide an increase in specificity and efficiency to the BER pathway, thereby facilitating the maintenance of genome integrity by preventing the accumulation of highly toxic repair intermediates.

Genes:
nth (MUN87_02775): endonuclease III [K10773; EC 3.2.2.-, 4.2.99.18]
mutY (MUN87_18205): A/G-specific adenine glycosylase [K03575; EC 3.2.2.31]
mutM (MUN87_05055): DNA-formamidopyrimidine glycosylase [K10563; EC 3.2.2.23, 4.2.99.18]
MUN87_18095: DNA-3-methyladenine glycosylase 2 family protein [K01247; EC 3.2.2.21]
MUN87_03760: deoxyribonuclease IV [K01151; EC 3.1.21.2]
polA (MUN87_05060): DNA polymerase I [K02335; EC 2.7.7.7]
recJ (MUN87_04275): single-stranded-DNA-specific exonuclease RecJ [K07462; EC 3.1.-.-]
ligA (MUN87_17350): NAD-dependent DNA ligase LigA [K01972; EC 6.5.1.2]
